# HRH4
Organism: Callithrix jacchus

Ligands in cell-cell communication lists:
CCL16: listed by ConnectomeDB2025; inferred from the human pair; PMID 15265943